Propanoyl-CoA degradation in Allosphingosinicella indica

Class: Metabolic intermediate metabolism. Proteins placed by automatic annotation (unreviewed entries).

Sub-pathway: succinyl-CoA from propanoyl-CoA
Step 1 of 3: propionyl-CoA carboxylase (EC 6.4.1.3). Genes: SAMN06295910_1370 (A0A1X7G940)
  propanoyl-CoA + hydrogencarbonate + ATP = (S)-methylmalonyl-CoA + ADP + phosphate + H(+) [RHEA:23720]
